Isopentenyl diphosphate biosynthesis via mevalonate pathway in Fructobacillus ficulneus

Class: Isoprenoid biosynthesis. Proteins placed by automatic annotation (unreviewed entries).

Other members. Genes: FFIC_281820 (A0A0K8MI92), FFIC_281840 (A0A0K8MJW7)
